Organism: Lotus japonicus
Source: MapMan bin assignment (PLAZA 5.0)

Monofunctional enoyl-CoA hydratase (1):
Lj1g0011663

Monofunctionial hydroxyacyl-CoA dehydrogenase (1):
Lj6g0019427

MapMan bin: Lipid metabolism > lipid degradation > fatty acid degradation > alternative beta-oxidation
Identifier: 5.7.3.3
Parent bin: Lipid metabolism > lipid degradation > fatty acid degradation
Child terms with annotated genes: Lipid metabolism > lipid degradation > fatty acid degradation > alternative beta-oxidation > monofunctional enoyl-CoA hydratase (1); Lipid metabolism > lipid degradation > fatty acid degradation > alternative beta-oxidation > monofunctionial hydroxyacyl-CoA dehydrogenase (1)
